EMBL GEMs Celeribacter neptunius DSM 26471: Glycerolipid metabolism
Organism: Celeribacter neptunius DSM 26471
3 reactions and 5 genes.
The model file names no subsystems; reactions are grouped by the subsystem or pathway that their identifiers have in BiGG, VMH, KEGG or MetaCyc, so a group may be only a fragment of its pathway.

1. Alcohol dehydrogenase  glycerol  NADP (ALCD19y), EC 1.1.1.72
   D-Glyceraldehyde + H+ + NADPH => Glycerol + NADP+  (cytosol)
   Genes: WP_090062006.1

2. Dihydroxyacetone kinase (DHAK), EC 2.7.1.29
   ATP + Dihydroxyacetone => ADP + Dihydroxyacetone phosphate + H+  (cytosol)
   Genes: WP_090061566.1 or WP_090061743.1

3. D-Glyceraldehyde dehydrogenase (GLYALDDr), EC 1.2.1.3
   D-Glyceraldehyde + H2O + NAD+ => (R)-Glycerate + 2 H+ + NADH  (cytosol)
   Genes: WP_090061656.1 or WP_090063224.1

Genes: WP_090062006.1, WP_090061566.1, WP_090061743.1, WP_090061656.1, WP_090063224.1